Organism: Bacillus mesophilum. Proteins placed by automatic annotation (unreviewed entries).

Other members. Genes: lspA (F7732_01875, A0A7V7RPU9)

Pathway: lipoprotein biosynthesis (signal peptide cleavage) (protein modification) in Bacillus mesophilum.
